# Styrene degradation - Dyadobacter sandarakinus
KEGG pathway dsn00643
Organism: Dyadobacter sandarakinus (Prokaryotes > Bacteria > Bacteroidota > Dyadobacter)
The steps and any description are KEGG's general ones. This genome's genes are matched to them by orthology.
Only part of this genome's gene assignments is listed here.
Class: Metabolism > Xenobiotics biodegradation and metabolism

## Reactions
- Acrylamide => Acrylic acid. Acrylic acid + Ammonia <=> Acrylamide + H2O (R05551, EC 3.5.1.4). Catalysed by amidase: HWI92_24705.
- 3-Vinylcatechol => 2-Hydroxy-6-oxoocta-2,4,7-trienoate. 3-Vinylcatechol + Oxygen <=> 2-Hydroxy-6-oxoocta-2,4,7-trienoate (R05404, EC 1.13.11.2). Catalysed by catechol 2,3-dioxygenase: HWI92_01460.
- 2-Phenylacetamide => Phenylacetic acid. 2-Phenylacetamide + H2O <=> Phenylacetic acid + Ammonia (R02540, EC 3.5.1.4). Catalysed by amidase: HWI92_24705.
